L-valine biosynthesis in Georgenia ruanii

Class: Amino-acid biosynthesis. Proteins placed by automatic annotation (unreviewed entries).

Sub-pathway: L-valine from pyruvate
Step 1 of 4: acetolactate synthase (EC 2.2.1.6). Genes: GB882_16180 (A0A7J9UZY8), ilvN (GB882_16175, A0A7J9V252)
  2 pyruvate + H(+) = (2S)-2-acetolactate + CO2 [RHEA:25249]
Step 2 of 4: ketol-acid reductoisomerase (NADP(+)) (EC 1.1.1.86); ketol-acid reductoisomerase [NAD(P)(+)] (EC 1.1.1.383). Genes: ilvC (GB882_16170, A0A7J9UZZ0)
  (2R)-2,3-dihydroxy-3-methylbutanoate + NADP(+) = (2S)-2-acetolactate + NADPH + H(+) [RHEA:22068]
  (2R,3R)-2,3-dihydroxy-3-methylpentanoate + NADP(+) = (S)-2-ethyl-2-hydroxy-3-oxobutanoate + NADPH + H(+) [RHEA:13493]
Step 3 of 4: dihydroxy-acid dehydratase (EC 4.2.1.9). Genes: ilvD (GB882_16205, A0A7J9V009)
  (2R,3R)-2,3-dihydroxy-3-methylpentanoate = (S)-3-methyl-2-oxopentanoate + H2O [RHEA:27694]
  (2R)-2,3-dihydroxy-3-methylbutanoate = 3-methyl-2-oxobutanoate + H2O [RHEA:24809]
Step 4 of 4: branched-chain-amino-acid transaminase (EC 2.6.1.42). Genes: GB882_16160 (A0A7J9UZY9)
  L-isoleucine + 2-oxoglutarate = (S)-3-methyl-2-oxopentanoate + L-glutamate [RHEA:24801]
  L-leucine + 2-oxoglutarate = 4-methyl-2-oxopentanoate + L-glutamate [RHEA:18321]
  L-valine + 2-oxoglutarate = 3-methyl-2-oxobutanoate + L-glutamate [RHEA:24813]
